Organism: Homo sapiens
Evidence: text mining, prediction, high-throughput screens or automatic expansion of pathway diagrams; not curated as such by hand

Text-mined or predicted regulation:
- Transcription factors without a cited paper, each regulates transcription of [this gene product]: CEBPA, CTCF, EGR1, ESR1, FOS, FOXP1, GATA3, HNF4A, PRDM14, STAT1, TFAP2C, ZNF263 [PAZAR, DoRothEA confidence D]; TP53 [ARACNe-GTEx, PAZAR, DoRothEA confidence D]

Target: EEF2KMT
Identifier: Q96G04
Protein name: Protein-lysine N-methyltransferase EEF2KMT